MapMan bin: Protein modification > lipidation > Cys-linked prenylation > type-I protein prenyltransferase heterodimer > subunit beta
Species: Punica granatum
Database: MapMan bin assignment (PLAZA 5.0)
Identifier: 18.3.2.1.2
Parent bin: Protein modification > lipidation > Cys-linked prenylation > type-I protein prenyltransferase heterodimer

Genes assigned to this bin (2):
- PGR044G0630
- PGR142G2968
